Organism: Thellungiella parvula
Source: PlantRegMap
Method: promoter scan with the factor's binding motif, no further support

Genes with the motif in their promoter (64):
Tp1g02960, Tp1g04620, Tp1g05640, Tp1g07510, Tp1g08190, Tp1g09420, Tp1g09760, Tp1g10160, Tp1g11960, Tp1g12100, Tp1g17420, Tp1g17430, Tp1g26590, Tp1g28630, Tp1g28910, Tp1g35180, Tp2g04210, Tp2g06560, Tp2g08060, Tp2g11710, Tp2g18180, Tp2g20210, Tp2g23330, Tp2g24720, Tp2g25220,
Tp2g29900, Tp2g30250, Tp2g30710, Tp3g03000, Tp3g13490, Tp3g32210, Tp3g33950, Tp4g08530, Tp4g14080, Tp4g16420, Tp4g20720, Tp4g20840, Tp4g23750, Tp4g25670, Tp4g26860, Tp4g27810, Tp4g28150, Tp5g10690, Tp5g10800, Tp5g26840, Tp5g26850, Tp5g27700, Tp6g02900, Tp6g05840, Tp6g14360,
Tp6g18360, Tp6g18370, Tp6g20420, Tp6g31110, Tp6g31250, Tp6g31990, Tp6g32750, Tp6g34740, Tp7g11040, Tp7g19660, Tp7g21860, Tp7g26930, Tp7g29380, Tp7g36650

Regulon: Tp1g05580 targets
